D-ribose degradation in Neogobius melanostomus

Class: Carbohydrate metabolism. Proteins placed by automatic annotation (unreviewed entries).

Sub-pathway: D-ribose 5-phosphate from beta-D-ribopyranose
Step 2 of 2: ribokinase (EC 2.7.1.15). Genes: RBKS (A0A8C6X003)
  D-ribose + ATP = D-ribose 5-phosphate + ADP + H(+) [RHEA:13697]
